XMP biosynthesis via de novo pathway in Lupinus albus

Class: Purine metabolism. Proteins placed by automatic annotation (unreviewed entries).

Sub-pathway: XMP from IMP
Step 1 of 1: IMP dehydrogenase (EC 1.1.1.205). Genes: Lalb_Chr25g0284391 (A0A6A4N3B2), Lalb_Chr01g0015541 (A0A6A4R3R1), Lalb_Chr20g0108441 (A0A6A5NAQ9)
  IMP + NAD(+) + H2O = XMP + NADH + H(+) [RHEA:11708]
